Pathway: Glycosaminoglycan biosynthesis - chondroitin sulfate / dermatan sulfate - Oncorhynchus masou masou (cherry salmon)
KEGG pathway omm00532
Organism: Oncorhynchus masou masou (cherry salmon) (Eukaryotes > Animals > Fishes > other Teleostei)
Projected from a reference pathway through KEGG orthologs, so not all of it need apply to this organism.
Class: Metabolism > Glycan biosynthesis and metabolism

Glycosaminoglycans (GAGs) are linear polysaccharide chains consisting of repeating disaccharide units and form proteglycans by covalently attaching to their core proteins. Chondroitin sulfate (CS) is a glycosaminoglycan with the disaccharide unit of beta-D-galactosamine (GalNAc) and beta-D-glucuronic acid (GlcA), and often modified with ester-linked sulfate at certain positions. Dermatan sulfate (DS) is a modified form of CS, in which a portion of D-glucuronate residues is epimerized to L-iduronates (IdoA). CS and DS are linked to serine residues in core proteins via a linkage tetrasaccharide formed by the transfer of xylose and three more residues. The assembly process of CS is initiated by transferring GalNAc residue to the linkage tetrasaccharide. The polymerization is catalyzed by bifunctional enzymes (chondroitin synthases) possessing both beta 1,3 glucuronosyltransferase and beta 1,4 N-acetylgalactosaminyltransferase activities. Chondroitin polymerization also requires the action of the chondroitin polymerizing factor. There are various O-sulfation patterns in CS and DS, where 4-O sulfation and 6-O sulfation of GalNAc and 2-O-sulfation of the uronic acids (GlcA / IdoA) are mainly found.

Glycosaminoglycan biosynthesis, linkage tetrasaccharide (module M00057, complete in this genome):
1. [Protein]-L-serine => (Xyl)1 (Ser)1. UDP-D-xylose + [Protein]-L-serine <=> UDP + G00154 (R05925, EC 2.4.2.26). Catalysed by protein xylosyltransferase: 135524505, 135536638, 135538546, 135553876, 135554360, 135555405.
2. (Xyl)1 (Ser)1 => (Gal)1 (Xyl)1 (Ser)1. UDP-D-galactose + G00154 <=> UDP + G00155 (R05926, EC 2.4.1.133). Catalysed by xylosylprotein 4-beta-galactosyltransferase: 135526738, 135545489.
3. (Gal)1 (Xyl)1 (Ser)1 => (Gal)2 (Xyl)1 (Ser)1. UDP-D-galactose + G00155 <=> UDP + G00156 (R05927, EC 2.4.1.134). Catalysed by galactosylxylosylprotein 3-beta-galactosyltransferase: 135540371, 135542314.
4. (Gal)2 (Xyl)1 (Ser)1 => (Gal)2 (GlcA)1 (Xyl)1 (Ser)1. UDP-D-glucuronate + G00156 <=> UDP + G00157 (R05928, EC 2.4.1.135). Catalysed by galactosylgalactosylxylosylprotein 3-beta-glucuronosyltransferase 3: b3gat3 (135510265).

Glycosaminoglycan biosynthesis, chondroitin sulfate backbone (module M00058, complete in this genome):
1. (Gal)2 (GlcA)1 (Xyl)1 (Ser)1 => (Gal)2 (GalNAc)1 (GlcA)1 (Xyl)1 (Ser)1. UDP-N-acetyl-D-galactosamine + G00157 <=> UDP + G00158 (R05929, EC 2.4.1.174). Catalysed by chondroitin sulfate N-acetylgalactosaminyltransferase 1/2: csgalnact2 (135510833), 135512482, 135513513, 135517647, 135548171.
2. (Gal)2 (GalNAc)1 (GlcA)1 (Xyl)1 (Ser)1 => (Gal)2 (GalNAc)1 (GlcA)2 (Xyl)1 (Ser)1. UDP-D-glucuronate + G00158 <=> UDP + G00159 (R05931, EC 2.4.1.226). Catalysed by chondroitin polymerizing factor: 135519700, 135547146; chondroitin polymerizing factor 2: chpf2 (135517439), 135522549, 135522550; chondroitin sulfate synthase: 135518395, 135518396, 135533389.
3. (Gal)2 (GalNAc)1 (GlcA)2 (Xyl)1 (Ser)1 => (Gal)2 (GalNAc)2 (GlcA)2 (Xyl)1 (Ser)1. UDP-N-acetyl-D-galactosamine + G00159 <=> UDP + G00160 (R05932, EC 2.4.1.175). Catalysed by chondroitin polymerizing factor: 135519700, 135547146; chondroitin sulfate synthase: 135518395, 135518396, 135533389.

Further reactions:
Chondroitin <=> Dermatan (R04104, EC 5.1.3.19). Catalysed by chondroitin-glucuronate 5-epimerase: 135506055, 135538715, 135557499, 135558352.

Other genes on the map:
135503964: carbohydrate sulfotransferase 11-like [K01017; EC 2.8.2.5]
135514908: carbohydrate sulfotransferase 11 isoform X1 [K01017; EC 2.8.2.5]
135515889: carbohydrate sulfotransferase 11-like isoform X1 [K01017; EC 2.8.2.5]
135528543: carbohydrate sulfotransferase 11-like [K01017; EC 2.8.2.5]
135539600: carbohydrate sulfotransferase 11-like [K01017; EC 2.8.2.5]
135541415: carbohydrate sulfotransferase 11-like [K01017; EC 2.8.2.5]
135511849: LOW QUALITY PROTEIN: carbohydrate sulfotransferase 3-like [K01020; EC 2.8.2.17]
135529528: LOW QUALITY PROTEIN: carbohydrate sulfotransferase 12-like [K04742; EC 2.8.2.5]
135536619: carbohydrate sulfotransferase 12-like [K04742; EC 2.8.2.5]
chst7 (135524821): (RefSeq) carbohydrate sulfotransferase 7 [K04743; EC 2.8.2.17]
chst14 (135556301): (RefSeq) carbohydrate sulfotransferase 14 [K08105; EC 2.8.2.35]
135511062: carbohydrate sulfotransferase 15-like isoform X1 [K08106; EC 2.8.2.33]
135511828: carbohydrate sulfotransferase 15-like isoform X1 [K08106; EC 2.8.2.33]
135512304: carbohydrate sulfotransferase 15-like isoform X1 [K08106; EC 2.8.2.33]
135538150: carbohydrate sulfotransferase 15-like isoform X1 [K08106; EC 2.8.2.33]

Modules complete in this genome:
Glycosaminoglycan biosynthesis, linkage tetrasaccharide (M00057)
Glycosaminoglycan biosynthesis, chondroitin sulfate backbone (M00058)
